# Quorum sensing - Chlamydia caviae
KEGG pathway cca02024
Organism: Chlamydia caviae (Prokaryotes > Bacteria > Chlamydiota > Chlamydia)
Genes are placed on KEGG's reference pathway by orthology. The organism may not use every step.
Class: Cellular Processes > Cellular community - prokaryotes

Quorum sensing (QS) is a regulatory system that allows bacteria to share information about cell density and adjust gene expression accordingly. All QS bacteria produce and release chemical signal molecules called autoinducers (AIs) that increase in concentration as a function of cell density. The most commonly studied AIs belong to one of the following three categories: acylated homoserine lactones, also referred to as AI-1, used by Gram-negative bacteria; peptide signals, used by Gram-positive bacteria; and AI-2, used by both Gram-negative and Gram-positive bacteria. QS can be divided into at least 4 steps: production of AIs by the bacterial cell; release of AIs, either actively or passively, into the surrounding environment; recognition of AIs by specific receptors; and leading to changes in gene regulation once they exceed a threshold concentration. The processes controlled by QS include virulence, competence, conjugation, antibiotic production, motility, sporulation, and biofilm formation.

[Genes]
- xasA (CCA_00498): amino acid antiporter [K20265]
- CCA_00488: cyclic nucleotide-binding protein [K10914]
- ribD (CCA_00896): riboflavin biosynthesis protein RibD [K11752; EC 3.5.4.26, 1.1.1.193]
- CCA_00541: peptide ABC transporter, periplasmic peptide-binding protein, putative [K15580]
- CCA_00602: peptide ABC transporter, permease protein [K15581]
- oppC_1 (CCA_00603): peptide ABC transporter, permease protein [K15582]
- CCA_00605: peptide ABC transporter, ATP-binding protein [K15583]
- oppD (CCA_00604): peptide ABC transporter, ATP-binding protein [K10823]
- CCA_00142: peptide ABC transporter, periplasmic peptide-binding protein, putative [K02035]
- CCA_00599: peptide ABC transporter, periplasmic binding protein [K02035]
- CCA_00600: peptide ABC transporter, periplasmic binding protein, putative [K02035]
- oppA (CCA_00601): peptide ABC transporter, periplasmic binding protein [K02035]
- CCA_00143: peptide ABC transporter, permease protein, putative [K02033]
- CCA_00144: peptide ABC transporter, permease protein, putative [K02034]
- CCA_00058: peptide ABC transporter, ATP-binding protein [K02031]
- dppF (CCA_00057): peptide ABC transporter, ATP-binding protein [K02032]
- CCA_00472: inner membrane protein, putative [K03217]
- CCA_00178: secDF protein, putative [K12257]
- CCA_00697: preprotein translocase SecE subunit, putative [K03073]
- secG (CCA_00309): preprotein translocase, SecG subunit [K03075]
- secY (CCA_00111): preprotein translocase SecY subunit [K03076]
- yajC (CCA_00884): preprotein translocase, YajC subunit [K03210]
- secA (CCA_00925): preprotein translocase, SecA subunit [K03070; EC 7.4.2.8]
- ftsY (CCA_00785): signal recognition particle-docking protein FtsY [K03110]
- ffh (CCA_00658): signal recognition particle [K03106; EC 3.6.5.4]
